# Staphylococcus arlettae SA283

Carbohydrate-active enzymes of this genome, by CAZy family (locus or protein name [GenBank protein]).
Taxonomy ID: 29378
Lineage: cellular organisms; Bacteria; Bacillati; Bacillota; Bacilli; Caryophanales; Staphylococcaceae; Staphylococcus
Glycoside Hydrolases (GH) in 18 proteins; GlycosylTransferases (GT) in 27 proteins; Carbohydrate Esterases (CE) in 2 proteins; Carbohydrate-Binding Modules (CBM) in 3 proteins

GH1
  NAA64_02820 [URN39738.1]
GH2
  NAA64_01165 [URN39423.1]
  NAA64_02510 (UidA) [URN39678.1]
GH4
  NAA64_12685 [URN39156.1]
GH13
  NAA64_06870 [URN38070.1]
  NAA64_12065 (TreC) [URN39039.1]
GH20
  NAA64_13010 [URN40497.1]
  NAA64_12990 [URN40493.1]
GH25
  NAA64_12635 [URN39147.1]
GH31
  NAA64_11325 [URN38921.1]
GH32
  NAA64_04500 [URN40048.1]
GH73
  NAA64_05520 [URN40202.1]
  NAA64_08940 [URN38473.1]
  NAA64_03260 [URN39823.1]
GH170
  NAA64_03225 [URN39817.1]
GHnc
  NAA64_04235 [URN40003.1]
  NAA64_00975 [URN39385.1]
  NAA64_00990 [URN39388.1]
GT1
  NAA64_01240 [URN39437.1]
GT2
  NAA64_13005 (IcaA) [URN40496.1]
  NAA64_10650 [URN38797.1]
  NAA64_02290 [URN39635.1]
  NAA64_00480 [URN39293.1]
  NAA64_00390 [URN39276.1]
  NAA64_10350 [URN38739.1]
  NAA64_01230 [URN39435.1]
  NAA64_01170 [URN39424.1]
GT4
  NAA64_05410 [URN40182.1]
  NAA64_06075 [URN40310.1]
  NAA64_02975 [URN39769.1]
  NAA64_00405 [URN39279.1]
  NAA64_11485 [URN38953.1]
  NAA64_11470 [URN38950.1]
  NAA64_07070 (BshA) [URN38109.1]
  NAA64_09010 [URN38487.1]
  NAA64_00395 [URN39277.1]
GT26
  NAA64_10670 [URN38801.1]
GT28
  NAA64_09090 [URN38499.1]
  NAA64_07240 [URN38142.1]
GT51
  NAA64_04880 (SgtB) [URN40122.1]
  NAA64_05730 [URN40244.1]
  NAA64_07110 [URN38117.1]
GT119
  NAA64_04290 [URN40013.1]
  NAA64_08630 [URN38412.1]
  NAA64_01470 [URN39481.1]
CE4
  NAA64_13000 (IcaB) [URN40495.1]
CE9
  NAA64_10365 (NagA) [URN40445.1]
CBM50
  NAA64_06970 [URN40427.1]
CBM50+CBM50
  NAA64_10545 [URN38777.1]
CBM50+CBM50+CBM50
  NAA64_12125 [URN39050.1]